Organism: Fragaria vesca
Source: MapMan bin assignment (PLAZA 5.0)

Initiation complex (6):
FvH4_4g10150 FvH4_1g23440 FvH4_7g33350 FvH4_7g17860 FvH4_6g12940 FvH4_1g14960

Nucleation complexes (6):
FvH4_4g02970, FvH4_4g13790, FvH4_4g34140, FvH4_5g38340, FvH4_7g05110, FvH4_7g16330

Phagophore expansion (41):
FvH4_1g26480, FvH4_2g06211, FvH4_2g06220, FvH4_2g06800, FvH4_2g17490, FvH4_2g21710, FvH4_2g24310, FvH4_2g25170, FvH4_3g01980, FvH4_3g07910, FvH4_3g07930, FvH4_3g18640, FvH4_3g21770, FvH4_3g22920, FvH4_3g25880, FvH4_4g08740, FvH4_4g21320, FvH4_4g33720, FvH4_4g36080, FvH4_5g00060, FvH4_5g01560, FvH4_5g06081, FvH4_5g06270, FvH4_5g06790, FvH4_5g28670,
FvH4_6g04980, FvH4_6g06350, FvH4_6g06351, FvH4_6g06370, FvH4_6g19421, FvH4_6g27121, FvH4_6g33010, FvH4_6g34660, FvH4_6g43130, FvH4_7g09231, FvH4_7g09530, FvH4_7g11130, FvH4_7g13300, FvH4_7g14520, FvH4_7g25140, FvH4_7g26300

MapMan bin: Protein homeostasis > autophagy
Identifier: 19.3
Parent bin: Protein homeostasis
Child terms with annotated genes: Protein homeostasis > autophagy > initiation complex (6); Protein homeostasis > autophagy > nucleation complexes (6); Protein homeostasis > autophagy > phagophore expansion (41)
